Polyketide sugar unit biosynthesis - Hwangdonia lutea
KEGG pathway hws00523
Organism: Hwangdonia lutea (Prokaryotes > Bacteria > Bacteroidota > Hwangdonia)
Genes are placed on KEGG's reference pathway by orthology. The organism may not use every step.
Only part of this genome's gene assignments is listed here.
Class: Metabolism > Metabolism of terpenoids and polyketides

dTDP-L-Rha biosynthesis, Glc-1P => dTDP-L-Rha (module M00793, complete in this genome):
Step 1: D-Glucose 1-phosphate => dTDP-glucose. dTTP + D-Glucose 1-phosphate <=> Diphosphate + dTDP-glucose (R02328, EC 2.7.7.24). Catalysed by glucose-1-phosphate thymidylyltransferase: rfbA (RNZ46_07175).
Step 2: dTDP-glucose => dTDP-4-oxo-6-deoxy-D-glucose. Reaction R06513.
Step 3: dTDP-4-oxo-6-deoxy-D-glucose <=> dTDP-4-dehydro-beta-L-rhamnose (R06514, EC 5.1.3.13). Catalysed by dTDP-4-dehydrorhamnose 3,5-epimerase: rfbC (RNZ46_07180).
Step 4: dTDP-4-dehydro-beta-L-rhamnose => dTDP-L-rhamnose. dTDP-L-rhamnose + NADP+ <=> dTDP-4-dehydro-beta-L-rhamnose + NADPH + H+ (R02777, EC 1.1.1.133). Catalysed by dTDP-4-dehydrorhamnose reductase: rfbD (RNZ46_07185).

Modules complete in this genome:
* dTDP-L-Rha biosynthesis, Glc-1P => dTDP-L-Rha (M00793)
